DUMP biosynthesis in Marinobacterium stanieri

Class: Pyrimidine metabolism. Proteins placed by automatic annotation (unreviewed entries).

Sub-pathway: dUMP from dCTP (dUTP route)
Step 1 of 2: dCTP deaminase (EC 3.5.4.13). Genes: dcd (SAMN05421647_102183, A0A1N6Q0W7)
  dCTP + H2O + H(+) = dUTP + NH4(+) [RHEA:22680]
Step 2 of 2: dUTP diphosphatase (EC 3.6.1.23). Genes: dut (SAMN05421647_10512, A0A1N6SX03)
  dUTP + H2O = dUMP + diphosphate + H(+) [RHEA:10248]
